Pathway: Neomycin, kanamycin and gentamicin biosynthesis - Chelonoidis abingdonii (Abingdon island giant tortoise)
KEGG pathway cabi00524
Organism: Chelonoidis abingdonii (Abingdon island giant tortoise) (Eukaryotes > Animals > Reptiles > Testudines)
Projected from a reference pathway through KEGG orthologs, so not all of it need apply to this organism.
Class: Metabolism > Biosynthesis of other secondary metabolites

Reactions
- D-Glucose => D-Glucose 6-phosphate. ATP + D-Glucose <=> ADP + D-Glucose 6-phosphate (R00299, EC 2.7.1.1, 2.7.1.2). Catalysed by hexokinase: HK2 (116819513), HK3 (116823165), 116823553, HK1 (116833602), HKDC1 (116833603); glucokinase: GCK (116815260).
